Regulon: Thhalv10008338m.g targets
Species: Eutrema salsugineum
Database: PlantRegMap
Method: promoter scan with the factor's binding motif, no further support

Genes with the motif in their promoter (284):
Thhalv10000014m.g, Thhalv10000059m.g, Thhalv10000202m.g, Thhalv10000411m.g, Thhalv10000505m.g, Thhalv10000534m.g, Thhalv10000648m.g, Thhalv10000809m.g, Thhalv10001017m.g, Thhalv10001024m.g, Thhalv10001075m.g, Thhalv10001086m.g, Thhalv10001215m.g, Thhalv10001430m.g, Thhalv10001485m.g, Thhalv10001542m.g, Thhalv10001570m.g, Thhalv10001785m.g, Thhalv10001939m.g, Thhalv10002067m.g, Thhalv10002095m.g, Thhalv10002334m.g, Thhalv10002461m.g, Thhalv10002472m.g, Thhalv10002535m.g,
Thhalv10002583m.g, Thhalv10002746m.g, Thhalv10002760m.g, Thhalv10002924m.g, Thhalv10003025m.g, Thhalv10003086m.g, Thhalv10003296m.g, Thhalv10003348m.g, Thhalv10003376m.g, Thhalv10003450m.g, Thhalv10003476m.g, Thhalv10003675m.g, Thhalv10004148m.g, Thhalv10004316m.g, Thhalv10004618m.g, Thhalv10004844m.g, Thhalv10004970m.g, Thhalv10005376m.g, Thhalv10005388m.g, Thhalv10005391m.g, Thhalv10005513m.g, Thhalv10005666m.g, Thhalv10005722m.g, Thhalv10005757m.g, Thhalv10005949m.g,
Thhalv10005988m.g, Thhalv10006109m.g, Thhalv10006178m.g, Thhalv10006189m.g, Thhalv10006223m.g, Thhalv10006418m.g, Thhalv10006524m.g, Thhalv10006789m.g, Thhalv10006912m.g, Thhalv10006948m.g, Thhalv10007051m.g, Thhalv10007239m.g, Thhalv10007305m.g, Thhalv10007318m.g, Thhalv10007438m.g, Thhalv10007611m.g, Thhalv10007897m.g, Thhalv10007913m.g, Thhalv10008170m.g, Thhalv10008182m.g, Thhalv10008238m.g, Thhalv10008273m.g, Thhalv10008627m.g, Thhalv10008837m.g, Thhalv10008893m.g,
Thhalv10009069m.g, Thhalv10009301m.g, Thhalv10009561m.g, Thhalv10009571m.g, Thhalv10009577m.g, Thhalv10009587m.g, Thhalv10009729m.g, Thhalv10009796m.g, Thhalv10009921m.g, Thhalv10009968m.g, Thhalv10010026m.g, Thhalv10010225m.g, Thhalv10010233m.g, Thhalv10010424m.g, Thhalv10010465m.g, Thhalv10010475m.g, Thhalv10010660m.g, Thhalv10010736m.g, Thhalv10011158m.g, Thhalv10011234m.g, Thhalv10011239m.g, Thhalv10011381m.g, Thhalv10011473m.g, Thhalv10011514m.g, Thhalv10011539m.g,
Thhalv10011582m.g, Thhalv10011667m.g, Thhalv10011696m.g, Thhalv10011790m.g, Thhalv10011847m.g, Thhalv10011851m.g, Thhalv10011884m.g, Thhalv10011925m.g, Thhalv10011926m.g, Thhalv10011932m.g, Thhalv10012058m.g, Thhalv10012140m.g, Thhalv10012158m.g, Thhalv10012224m.g, Thhalv10012419m.g, Thhalv10012496m.g, Thhalv10012748m.g, Thhalv10012867m.g, Thhalv10013003m.g, Thhalv10013208m.g, Thhalv10013440m.g, Thhalv10013495m.g, Thhalv10013505m.g, Thhalv10013564m.g, Thhalv10013645m.g,
Thhalv10013774m.g, Thhalv10014226m.g, Thhalv10014278m.g, Thhalv10014347m.g, Thhalv10014366m.g, Thhalv10014513m.g, Thhalv10014537m.g, Thhalv10014556m.g, Thhalv10014740m.g, Thhalv10014841m.g, Thhalv10015129m.g, Thhalv10015310m.g, Thhalv10015446m.g, Thhalv10015621m.g, Thhalv10015630m.g, Thhalv10015660m.g, Thhalv10015674m.g, Thhalv10015731m.g, Thhalv10015737m.g, Thhalv10015771m.g, Thhalv10015792m.g, Thhalv10016145m.g, Thhalv10016164m.g, Thhalv10016218m.g, Thhalv10016249m.g,
Thhalv10016267m.g, Thhalv10016386m.g, Thhalv10016441m.g, Thhalv10016651m.g, Thhalv10016723m.g, Thhalv10016759m.g, Thhalv10016840m.g, Thhalv10017069m.g, Thhalv10017141m.g, Thhalv10017275m.g, Thhalv10017283m.g, Thhalv10017363m.g, Thhalv10017544m.g, Thhalv10017665m.g, Thhalv10017724m.g, Thhalv10017747m.g, Thhalv10017779m.g, Thhalv10018012m.g, Thhalv10018077m.g, Thhalv10018353m.g, Thhalv10018398m.g, Thhalv10018804m.g, Thhalv10018942m.g, Thhalv10018999m.g, Thhalv10019239m.g,
Thhalv10019350m.g, Thhalv10019397m.g, Thhalv10019419m.g, Thhalv10019443m.g, Thhalv10019499m.g, Thhalv10019606m.g, Thhalv10019703m.g, Thhalv10019739m.g, Thhalv10019806m.g, Thhalv10019843m.g, Thhalv10019861m.g, Thhalv10019901m.g, Thhalv10020184m.g, Thhalv10020638m.g, Thhalv10020640m.g, Thhalv10020702m.g, Thhalv10020718m.g, Thhalv10020884m.g, Thhalv10021005m.g, Thhalv10021098m.g, Thhalv10021151m.g, Thhalv10021167m.g, Thhalv10021214m.g, Thhalv10021296m.g, Thhalv10021520m.g,
Thhalv10021586m.g, Thhalv10021620m.g, Thhalv10021686m.g, Thhalv10021768m.g, Thhalv10022059m.g, Thhalv10022078m.g, Thhalv10022185m.g, Thhalv10022238m.g, Thhalv10022278m.g, Thhalv10022419m.g, Thhalv10022480m.g, Thhalv10022718m.g, Thhalv10022943m.g, Thhalv10022988m.g, Thhalv10023081m.g, Thhalv10023207m.g, Thhalv10023218m.g, Thhalv10023391m.g, Thhalv10023481m.g, Thhalv10023643m.g, Thhalv10023657m.g, Thhalv10023778m.g, Thhalv10023817m.g, Thhalv10023978m.g, Thhalv10024010m.g,
Thhalv10024051m.g, Thhalv10024165m.g, Thhalv10024229m.g, Thhalv10024373m.g, Thhalv10024401m.g, Thhalv10024621m.g, Thhalv10024773m.g, Thhalv10024889m.g, Thhalv10025082m.g, Thhalv10025365m.g, Thhalv10025441m.g, Thhalv10025523m.g, Thhalv10025589m.g, Thhalv10025812m.g, Thhalv10025863m.g, Thhalv10026027m.g, Thhalv10026042m.g, Thhalv10026054m.g, Thhalv10026116m.g, Thhalv10026167m.g, Thhalv10026205m.g, Thhalv10026455m.g, Thhalv10026512m.g, Thhalv10026956m.g, Thhalv10026995m.g,
Thhalv10027007m.g, Thhalv10027076m.g, Thhalv10027277m.g, Thhalv10027283m.g, Thhalv10027297m.g, Thhalv10027338m.g, Thhalv10027403m.g, Thhalv10027580m.g, Thhalv10027613m.g, Thhalv10027622m.g, Thhalv10027640m.g, Thhalv10027665m.g, Thhalv10027757m.g, Thhalv10028013m.g, Thhalv10028053m.g, Thhalv10028185m.g, Thhalv10028196m.g, Thhalv10028199m.g, Thhalv10028268m.g, Thhalv10028311m.g, Thhalv10028347m.g, Thhalv10028379m.g, Thhalv10028382m.g, Thhalv10028471m.g, Thhalv10028546m.g,
Thhalv10028576m.g, Thhalv10028820m.g, Thhalv10028863m.g, Thhalv10028915m.g, Thhalv10029107m.g, Thhalv10029150m.g, Thhalv10029264m.g, Thhalv10029429m.g, Thhalv10029530m.g
